GMP biosynthesis in Phocicoccus schoeneichii

Class: Purine metabolism. Proteins placed by automatic annotation (unreviewed entries).

Sub-pathway: GMP from XMP (L-Gln route)
Step 1 of 1: GMP synthase (glutamine-hydrolyzing) (EC 6.3.5.2). Genes: guaA (JEOSCH030_00633, A0A6V7RAZ9)
  XMP + L-glutamine + ATP + H2O = GMP + L-glutamate + AMP + diphosphate + 2 H(+) [RHEA:11680]
